# Multi-process regulation > SnRK1-kinase regulatory system > SnRK1-activating protein kinase (GRIK)

Organism: Populus trichocarpa
Source: MapMan bin assignment (PLAZA 5.0)

Genes assigned to this bin (3):
- LOC7461380 (serine/threonine-protein kinase GRIK1-like)
- LOC7483267 (serine/threonine-protein kinase GRIK1)
- LOC7491137 (serine/threonine-protein kinase GRIK2)

Identifier: 27.3.2
Parent bin: Multi-process regulation > SnRK1-kinase regulatory system
